Type IV secretion system in Singulisphaera acidiphila DSM 18658

Genome GCF_000242455.2 (Planctomycetota); 1 of 18 orthologous groups present.

- VirD4, Type IV secretion/DNA transfer system ATPase VirD4/TraG/TraD (COG3505): SINAC_RS10130 (WP_020465554.1, 350 aa), SINAC_RS38390 (WP_015250754.1, 627 aa)
Not found in this genome: VirB1 (COG6031), VirB2 (COG3838), VirB3 (COG3702), VirB4 (COG3451), VirB5 (COG6032), VirB6 (COG3704), VirB7 (COG6033), VirB8 (COG3736), VirB9 (COG3504), VirB10 (COG2948), VirB11 (COG0630), VirD2 (COG3843), VirJ (COG3946), TraF (COG4959), TrbD (COG5268), TrbF (COG3701), TrbL (COG3846)
